Organism: Medicago truncatula
Source: MapMan bin assignment (PLAZA 5.0)

Genes assigned to this bin (1):
- Medtr4g106660

MapMan bin: Chromatin organisation > DNA methylation > RNA-directed DNA methylation (RdDM) pathway > ssRNA polymerase (RDR2)
Identifier: 12.5.1.9
Parent bin: Chromatin organisation > DNA methylation > RNA-directed DNA methylation (RdDM) pathway
